Organism: Paraburkholderia lacunae. Proteins placed by automatic annotation (unreviewed entries).

Sub-pathway: L-histidine from 5-phospho-alpha-D-ribose 1-diphosphate
Step 1 of 9: ATP phosphoribosyltransferase (EC 2.4.2.17). Genes: hisG (DLM46_29795, A0A370N0Q3)
  1-(5-phospho-beta-D-ribosyl)-ATP + diphosphate = 5-phospho-alpha-D-ribose 1-diphosphate + ATP [RHEA:18473]
Step 2 of 9: phosphoribosyl-ATP diphosphatase (EC 3.6.1.31). Genes: hisE (DLM46_29750, A0A370N0P5)
  1-(5-phospho-beta-D-ribosyl)-ATP + H2O = 1-(5-phospho-beta-D-ribosyl)-5'-AMP + diphosphate + H(+) [RHEA:22828]
Step 3 of 9: phosphoribosyl-AMP cyclohydrolase (EC 3.5.4.19); phosphoribosyl-ATP diphosphatase (EC 3.6.1.31). Genes: hisI (DLM46_29755, A0A370N196)
  1-(5-phospho-beta-D-ribosyl)-5'-AMP + H2O = 1-(5-phospho-beta-D-ribosyl)-5-[(5-phospho-beta-D-ribosylamino)methylideneamino]imidazole-4-carboxamide [RHEA:20049]
  1-(5-phospho-beta-D-ribosyl)-ATP + H2O = 1-(5-phospho-beta-D-ribosyl)-5'-AMP + diphosphate + H(+) [RHEA:22828]
Step 4 of 9: 1-(5-phosphoribosyl)-5-[(5-phosphoribosylamino)methylideneamino]imidazole-4-carboxamide isomerase (EC 5.3.1.16). Genes: hisA (DLM46_29765, A0A370N147)
  1-(5-phospho-beta-D-ribosyl)-5-[(5-phospho-beta-D-ribosylamino)methylideneamino]imidazole-4-carboxamide = 5-[(5-phospho-1-deoxy-D-ribulos-1-ylimino)methylamino]-1-(5-phospho-beta-D-ribosyl)imidazole-4-carboxamide [RHEA:15469]
Step 5 of 9: imidazole glycerol-phosphate synthase (EC 4.3.2.10). Genes: hisF (DLM46_29760, A0A370N0Q6)
  5-[(5-phospho-1-deoxy-D-ribulos-1-ylimino)methylamino]-1-(5-phospho-beta-D-ribosyl)imidazole-4-carboxamide + L-glutamine = D-erythro-1-(imidazol-4-yl)glycerol 3-phosphate + 5-amino-1-(5-phospho-beta-D-ribosyl)imidazole-4-carboxamide + L-glutamate + H(+) [RHEA:24793]
Step 5 of 9: imidazole glycerol-phosphate synthase (EC 4.3.2.10); glutaminase (EC 3.5.1.2). Genes: hisH (DLM46_29770, A0A370N0Q1)
  5-[(5-phospho-1-deoxy-D-ribulos-1-ylimino)methylamino]-1-(5-phospho-beta-D-ribosyl)imidazole-4-carboxamide + L-glutamine = D-erythro-1-(imidazol-4-yl)glycerol 3-phosphate + 5-amino-1-(5-phospho-beta-D-ribosyl)imidazole-4-carboxamide + L-glutamate + H(+) [RHEA:24793]
  L-glutamine + H2O = L-glutamate + NH4(+) [RHEA:15889]
Step 6 of 9: imidazoleglycerol-phosphate dehydratase (EC 4.2.1.19). Genes: hisB (DLM46_29780, A0A370N0P8)
  D-erythro-1-(imidazol-4-yl)glycerol 3-phosphate = 3-(imidazol-4-yl)-2-oxopropyl phosphate + H2O [RHEA:11040]
Step 7 of 9: histidinol-phosphate transaminase (EC 2.6.1.9). Genes: hisC (DLM46_29785, A0A370N0P7), hisC (DLM46_04470, A0A370NF44), hisC (DLM46_00115, A0A370NFF9)
  L-histidinol phosphate + 2-oxoglutarate = 3-(imidazol-4-yl)-2-oxopropyl phosphate + L-glutamate [RHEA:23744]
Step 9 of 9: histidinol dehydrogenase (EC 1.1.1.23). Genes: hisD (DLM46_29790, A0A370N0S5)
  L-histidinol + 2 NAD(+) + H2O = L-histidine + 2 NADH + 3 H(+) [RHEA:20641]

Not placed at a step:
Other members. Genes: hisZ (DLM46_30720, A0A370N054)

Pathway: L-histidine biosynthesis (amino-acid biosynthesis) in Paraburkholderia lacunae.
